Organism: Setaria viridis
Source: MapMan bin assignment (PLAZA 5.0)

Genes assigned to this bin (1):
- LOC117854170 (DNA-dependent metalloprotease WSS1)

MapMan bin: DNA damage response > DNA-protein crosslink (DPC) repair > protein component peptidase (WSS1a)
Identifier: 14.10.2
Parent bin: DNA damage response > DNA-protein crosslink (DPC) repair
